Acarbose and validamycin biosynthesis - Polaromonas naphthalenivorans
KEGG pathway pna00525
Organism: Polaromonas naphthalenivorans (Prokaryotes > Bacteria > Betaproteobacteria > Polaromonas)
The steps and any description are KEGG's general ones. This genome's genes are matched to them by orthology.
Class: Metabolism > Biosynthesis of other secondary metabolites

Reactions:
- D-Glucose 1-phosphate => dTDP-glucose. dTTP + D-Glucose 1-phosphate <=> Diphosphate + dTDP-glucose (R02328, EC 2.7.7.24). Catalysed by glucose-1-phosphate thymidylyltransferase: Pnap_3489.
- dTDP-glucose => dTDP-4-oxo-6-deoxy-D-glucose. dTDP-glucose <=> dTDP-4-oxo-6-deoxy-D-glucose + H2O (R06513, EC 4.2.1.46). Catalysed by dTDP-glucose 4,6-dehydratase: Pnap_3491.

Compounds on the reference map, across all species:
D-Glucose 1-phosphate; dTDP-glucose; dTDP-4-amino-4,6-dideoxy-D-glucose; Acarbose; dTDP-4-oxo-6-deoxy-D-glucose; Validamycin A; 2-epi-5-epi-Valiolone; 2-epi-5-epi-Valiolone 7-phosphate; 5-epi-Valiolone 7-phosphate; 5-epi-Valiolone; 2-Keto-5-epi-valiolone; Valienone; Valienone 7-phosphate; Salbostatin; Cetoniacytone A; Validoxylamine A; alpha-D-Sedoheptulopyranose 7-phosphate; Acarbose 7IV-phosphate; 5-epi-Valiolol 7-phosphate; 1-epi-Valienol 7-phosphate; 1,7-Diphospho-1-epi-valienol; NDP-1-epi-valienol 7-phosphate; dTDP-acarviose-7-phosphate; 1-epi-Valienol 1-phosphate; NDP-1-epi-valienol; Salbostatin 6'-phosphate; Validamine 7-phosphate; Validone 7-phosphate; Validoxylamine A 7'-phosphate; 2-Amino-5-epi-valiolone; 2-Aminovalienone; Cetoniacytone B; Validamycin B; Valienol 1-phosphate; GDP-valienol; Valienol 7-phosphate

Related pathways:
- Pentose phosphate pathway; Amino sugar and nucleotide sugar metabolism
